Organism: Drosophila melanogaster

Inferred computationally, by protein orthology, from the curated human pathway; names of forms and residue numbers follow that pathway's proteins.

Steps in order:

1. PRKCZ autophosphorylates downstream of estrogen stimulation
Reaction: ATP [cytosol] + PDPK1:PIP3:p-T410-PRKCZ [plasma membrane] → PDPK1:PIP3:pS, p-T410 PRKCZ [plasma membrane] + ADP [cytosol]
Enzyme or catalyst: PDPK1:PIP3:p-T410-PRKCZ [plasma membrane], protein serine/threonine kinase activity (active unit: p-T410-PRKCZ (aPKC)) (EC 2.7.11.-)
Where:
  PDPK1:PIP3:p-T410-PRKCZ = complex of PDPK1:PIP3, p-T410-PRKCZ (aPKC)
  PDPK1:PIP3 = complex of PIP3, PDPK1 (Pdk1)
  PIP3 = 1-phosphatidyl-1D-myo-inositol 3,4,5-trisphosphate(7-)
  p-T410-PRKCZ (aPKC): with O-phospho-L-threonine at 410
  PDPK1:PIP3:pS, p-T410 PRKCZ = complex of PDPK1:PIP3, phospho-pS, p-T410-PRKCZ (aPKC)
  phospho-pS, p-T410-PRKCZ (aPKC): with O-phospho-L-threonine at 410, O-phospho-L-serine
References, PMID: 15314172
Followed by: step 2

2. PRKCZ recruits RAS in response to estrogen stimulation
Reaction: p21 RAS:GDP + PDPK1:PIP3:pS, p-T410 PRKCZ → PDPK1:PIP3:pS, p-T410 PRKCZ:p21 RAS:GDP
Location: plasma membrane
Where:
  p21 RAS:GDP = complex of mature p21 RAS, GDP
  mature p21 RAS = any of S-Farn-Me-PalmS KRAS4A (Ras85D), S-Farn-Me PalmS NRAS (Ras85D), S-Farn-Me-2xPalmS HRAS (Ras85D), S-Farn-Me KRAS4B (Ras85D)
  S-Farn-Me-PalmS KRAS4A (Ras85D): with S-farnesyl-L-cysteine methyl ester at 186, S-palmitoyl-L-cysteine at 180
  S-Farn-Me PalmS NRAS (Ras85D): with S-farnesyl-L-cysteine methyl ester at 186, S-palmitoyl-L-cysteine at 181
  S-Farn-Me-2xPalmS HRAS (Ras85D): with S-farnesyl-L-cysteine methyl ester at 186, S-palmitoyl-L-cysteine at 181, S-palmitoyl-L-cysteine at 184
  S-Farn-Me KRAS4B (Ras85D): with S-farnesyl-L-cysteine methyl ester at 185
  PDPK1:PIP3:pS, p-T410 PRKCZ:p21 RAS:GDP = complex of p21 RAS:GDP, PDPK1:PIP3:pS, p-T410 PRKCZ
References, PMID: 10228164, 28539435, 11689445, 8635462, 11726503, 19879889, 15314172
Followed by: step 4, step 3

3. ESR1- and PRCKZ-dependent MAPK1 translocation to the nucleus
Reaction: p-T185,Y187 MAPK1 dimer [cytosol] → p-Y185,Y187 MAPK1 dimer [nucleoplasm]
Activated by: PDPK1:PIP3:pS, p-T410 PRKCZ:p21 RAS:GTP [plasma membrane]
Where:
  p-T185,Y187 MAPK1 dimer = complex of 2 p-T185,Y187-MAPK1 (rl)
  p-T185,Y187-MAPK1 (rl): with O-phospho-L-threonine at 185, O4'-phospho-L-tyrosine at 187
  p-Y185,Y187 MAPK1 dimer = complex of 2 p-T185,Y187-MAPK1 (rl)
  PDPK1:PIP3:pS, p-T410 PRKCZ:p21 RAS:GTP = complex of PDPK1:PIP3:pS, p-T410 PRKCZ, p21 RAS:GTP
  p21 RAS:GTP = complex of mature p21 RAS, GTP
References, PMID: 10228164, 11689445, 8635462, 11726503, 19879889, 12904306, 15314172

4. PRKCZ stimulates RAS nucleotide exchange in response to estrogen
Reaction: PDPK1:PIP3:pS, p-T410 PRKCZ:p21 RAS:GDP → PDPK1:PIP3:pS, p-T410 PRKCZ:p21 RAS:GTP
Location: plasma membrane
References, PMID: 10228164, 9448290, 9264403, 11689445, 8635462, 19879889, 9199319, 15314172

Members (4): Pdk1, Ras85D, aPKC, rl

These steps make up the pathway: Estrogen-stimulated signaling through PRKCZ
Reactome R-DME-9634635

Part of: Extra-nuclear estrogen signaling

References, PMID: 15314172